Valine, leucine and isoleucine biosynthesis in Candidatus Ruthia magnifica str. Cm (Calyptogena magnifica)
Subsystem of KBase model GCF_000015105.1, a genome-scale metabolic model of Candidatus Ruthia magnifica str. Cm (Calyptogena magnifica). It holds 8 reactions and 6 genes.
The model file names no subsystems; reactions are grouped by the subsystem or pathway that their identifiers have in BiGG, VMH, KEGG or MetaCyc, so a group may be only a fragment of its pathway.

- H2O + Acetyl-CoA + 3-Methyl-2-oxobutanoate → CoA + H+ + 2-Isopropylmalate in the cytosol. acetyl-CoA:3-methyl-2-oxobutanoate C-acetyltransferase (thioester-hydrolysing, carboxymethyl-forming) (EC 2.3.3.13, 4.1.3.12), encoded by RMAG_RS02260. KEGG R01213.
- 2-Isopropylmalate ⇌ H2O + 2-Isopropylmaleate in the cytosol. 2-Isopropylmalate hydro-lyase (EC 4.2.1.33), encoded by RMAG_RS01890 or RMAG_RS01895 or (RMAG_RS01895 and RMAG_RS01890). KEGG R03968.
- 3-Isopropylmalate ⇌ H2O + 2-Isopropylmaleate in the cytosol. 3-Isopropylmalate hydro-lyase (EC 4.2.1.33), encoded by RMAG_RS01890 or RMAG_RS01895 or (RMAG_RS01895 and RMAG_RS01890). KEGG R04001.
- 2-Aceto-2-hydroxybutanoate ⇌ (R)-3-Hydroxy-3-methyl-2-oxopentanoate in the cytosol. (S)-2-Aceto-2-hydroxybutanoate:NADP+ oxidoreductase (isomerizing) (EC 1.1.1.86, 5.4.99.3), encoded by RMAG_RS02250. KEGG R05069.
- NADP + 2,3-Dihydroxy-3-methylvalerate ⇌ NADPH + H+ + (R)-3-Hydroxy-3-methyl-2-oxopentanoate in the cytosol. (R)-2,3-Dihydroxy-3-methylpentanoate:NADP+ oxidoreductase (isomerizing) (EC 1.1.1.86), encoded by RMAG_RS02250. KEGG R05068.
- NAD + 3-Isopropylmalate ⇌ NADH + H+ + 2-isopropyl-3-oxosuccinate in the cytosol. 3-Isopropylmalate:NAD+ oxidoreductase (EC 1.1.1.85), encoded by RMAG_RS00545. KEGG R04426.
- 2,3-Dihydroxy-3-methylvalerate → H2O + 3MOP in the cytosol. (R)-2,3-Dihydroxy-3-methylpentanoate hydro-lyase (EC 4.2.1.9), encoded by RMAG_RS02645. KEGG R05070.
- NADP + 2,3-Dihydroxy-isovalerate ⇌ NADPH + H+ + 2-Oxo-3-hydroxyisovalerate in the cytosol. (R)-2,3-Dihydroxy-3-methylbutanoate:NADP+ oxidoreductase (isomerizing) (EC 1.1.1.86), encoded by RMAG_RS02250. KEGG R04440.

Genes: RMAG_RS02260, RMAG_RS02250, RMAG_RS01890, RMAG_RS01895, RMAG_RS00545, RMAG_RS02645